Lipoprotein biosynthesis (N-acyl transfer) in Psittacicella melopsittaci

Class: Protein modification. Proteins placed by automatic annotation (unreviewed entries).

Member: apolipoprotein N-acyltransferase (EC 2.3.1.269). Genes: lnt (CJP74_01165, A0A3A1Y8J0)
  N-terminal S-1,2-diacyl-sn-glyceryl-L-cysteinyl-[lipoprotein] + a glycerophospholipid = N-acyl-S-1,2-diacyl-sn-glyceryl-L-cysteinyl-[lipoprotein] + a 2-acyl-sn-glycero-3-phospholipid + H(+) [RHEA:48228]
